Glutathione metabolism in Vibrio marinisediminis

Class: Sulfur metabolism. Proteins placed by automatic annotation (unreviewed entries).

Member: gamma-glutamyltransferase (EC 2.3.2.2); glutathione gamma-glutamate hydrolase (EC 3.4.19.13). Genes: ggt (H2O73_12520, A0A7W2IUF1)
  an N-terminal (5-L-glutamyl)-[peptide] + an alpha-amino acid = 5-L-glutamyl amino acid + an N-terminal L-alpha-aminoacyl-[peptide] [RHEA:23904]
  glutathione + H2O = L-cysteinylglycine + L-glutamate [RHEA:28807]
  an S-substituted glutathione + H2O = an S-substituted L-cysteinylglycine + L-glutamate [RHEA:59468]
